MapMan bin: Protein biosynthesis > ribosome biogenesis > large ribosomal subunit (LSU) > LSU proteome > component eL19
Species: Arabidopsis thaliana
Database: MapMan bin assignment (MapMan store resource 532)
Identifier: 17.1.2.1.20
Parent bin: Protein biosynthesis > ribosome biogenesis > large ribosomal subunit (LSU) > LSU proteome

Genes assigned to this bin (4):
- AT3G16780 (Ribosomal protein L19e family protein)
- AT4G02230 (Ribosomal protein L19e family protein)
- AT4G16030 (Ribosomal protein L19e family protein)
- emb2386 (Ribosomal protein L19e family protein)
